Protein biosynthesis > ribosome biogenesis > small ribosomal subunit (SSU) > SSU proteome > component RPS30
Saccharum spontaneum, MapMan bin assignment (PLAZA 5.0)

Identifier: 17.1.3.1.32
Parent bin: Protein biosynthesis > ribosome biogenesis > small ribosomal subunit (SSU) > SSU proteome

Genes assigned to this bin (8):
Sspon.04G0001250-1A, Sspon.04G0001250-1P, Sspon.04G0001250-2B, Sspon.04G0001250-2P, Sspon.04G0001250-3C, Sspon.04G0001250-4D, Sspon.08G0023090-1B, Sspon.08G0023090-2D
